Organism: Aspergillus tubingensis CBS 134.48. Proteins placed by automatic annotation (unreviewed entries).

Sub-pathway: L-homocysteine from S-adenosyl-L-homocysteine
Step 1 of 1: adenosylhomocysteinase (EC 3.13.2.1). Genes: ASPTUDRAFT_37455 (A0A1L9NNA5)
  S-adenosyl-L-homocysteine + H2O = L-homocysteine + adenosine [RHEA:21708]

Pathway: L-homocysteine biosynthesis (amino-acid biosynthesis) in Aspergillus tubingensis CBS 134.48.
